# Protein translocation > chloroplast > thylakoid membrane SRP insertion system > TIC-to-SRP handover factor (LTD)

Organism: Vaccinium macrocarpon
Source: MapMan bin assignment (PLAZA 5.0)

Genes assigned to this bin (1):
- vmacro09735

Identifier: 23.1.7.1
Parent bin: Protein translocation > chloroplast > thylakoid membrane SRP insertion system
